MapMan bin: RNA processing > pre-mRNA splicing > U2-type-intron-specific major spliceosome > U1 small nuclear ribonucleoprotein particle (snRNP) > protein factor (U1-70K)
Species: Amborella trichopoda
Database: MapMan bin assignment (PLAZA 5.0)
Identifier: 16.2.1.1.1
Parent bin: RNA processing > pre-mRNA splicing > U2-type-intron-specific major spliceosome > U1 small nuclear ribonucleoprotein particle (snRNP)

Genes assigned to this bin (1):
- ATR0733G064
